Organism: Triticum dicoccoides
Source: MapMan bin assignment (PLAZA 5.0)

Genes assigned to this bin (4):
LOC119288929, TRIDC4AG044270, LOC119294667, TRIDC1BG060780

MapMan bin: Lipid metabolism > sphingolipid biosynthesis > glycosylinositol phosphorylceramide (GIPC) biosynthesis > GIPC N-acetylglucosamine transferase (GINT1)
Identifier: 5.4.14.4
Parent bin: Lipid metabolism > sphingolipid biosynthesis > glycosylinositol phosphorylceramide (GIPC) biosynthesis
